# Caprolactam degradation - Imperialibacter sp. tig00000051
KEGG pathway imp00930
Organism: Imperialibacter sp. tig00000051 (Prokaryotes > Bacteria > Bacteroidota > Imperialibacter)
Derived from the reference map by orthology, which does not show that the pathway is active here.
Only part of this genome's gene assignments is listed here.
Class: Metabolism > Xenobiotics biodegradation and metabolism

## Reactions
- 5-Carboxy-2-pentenoyl-CoA => (3S)-3-Hydroxyadipyl-CoA. 5-Carboxy-2-pentenoyl-CoA + H2O <=> (3S)-3-Hydroxyadipyl-CoA (R06942, EC 4.2.1.17). Catalysed by 3-hydroxyacyl-CoA dehydrogenase / enoyl-CoA hydratase / 3-hydroxybutyryl-CoA epimerase: ACMVP2_11850.
- (3S)-3-Hydroxyadipyl-CoA => 3-Oxoadipyl-CoA. (3S)-3-Hydroxyadipyl-CoA + NAD+ <=> 3-Oxoadipyl-CoA + NADH + H+ (R06941, EC 1.1.1.35). Catalysed by 3-hydroxyacyl-CoA dehydrogenase / enoyl-CoA hydratase / 3-hydroxybutyryl-CoA epimerase: ACMVP2_11850.
